AMP biosynthesis via de novo pathway in Rariglobus hedericola

Class: Purine metabolism. Proteins placed by automatic annotation (unreviewed entries).

Sub-pathway: AMP from IMP
Step 1 of 2: adenylosuccinate synthase (EC 6.3.4.4). Genes: purA (FPL22_06675, A0A556QQS1)
  IMP + L-aspartate + GTP = N(6)-(1,2-dicarboxyethyl)-AMP + GDP + phosphate + 2 H(+) [RHEA:15753]
Step 2 of 2: adenylosuccinate lyase (EC 4.3.2.2). Genes: FPL22_11210 (A0A556QJ90)
  N(6)-(1,2-dicarboxyethyl)-AMP = fumarate + AMP [RHEA:16853]
  (2S)-2-[5-amino-1-(5-phospho-beta-D-ribosyl)imidazole-4-carboxamido]succinate = 5-amino-1-(5-phospho-beta-D-ribosyl)imidazole-4-carboxamide + fumarate [RHEA:23920]
